Cell Envelope Biosynthesis in Jeotgalibaca dankookensis EX 07
Subsystem of EMBL GEMs Jeotgalibaca dankookensis EX 07, a genome-scale metabolic model of Jeotgalibaca dankookensis EX 07. It holds 101 reactions and 35 genes.
The model file names no subsystems; reactions are grouped by the subsystem or pathway that their identifiers have in BiGG, VMH, KEGG or MetaCyc, so a group may be only a fragment of its pathway.

1. 3-oxoacyl-[acyl-carrier-protein] reductase (n-C4:0), EC 1.1.1.100
   Acetoacetyl-ACP + H+ + NADPH <=> (3R)-3-Hydroxyacyl-[acyl-carrier protein] + NADP+  (cytosol)
   Genes: WP_062471731.1 or WP_062472121.1

2. 3-hydroxyacyl-[acyl-carrier-protein] dehydratase (n-C4:0), EC 4.2.1.58
   (3R)-3-Hydroxyacyl-[acyl-carrier protein] => But-2-enoyl-[acyl-carrier protein] + H2O  (cytosol)
   Genes: WP_062471723.1

3. Enoyl-[acyl-carrier-protein] reductase (NADH) (n-C4:0), EC 2.3.1.-
   But-2-enoyl-[acyl-carrier protein] + H+ + NADH => Butyryl-ACP (n-C4:0ACP) + NAD+  (cytosol)
   Genes: WP_062471737.1

4. 3-oxoacyl-[acyl-carrier-protein] synthase (n-C6:0), EC 2.3.1.86
   Butyryl-ACP (n-C4:0ACP) + H+ + Malonyl-[acyl-carrier protein] => 3-Oxohexanoyl-[acyl-carrier protein] + Acyl carrier protein + CO2  (cytosol)
   Genes: WP_062471728.1 or WP_062471743.1

5. 3-oxoacyl-[acyl-carrier-protein] reductase (n-C6:0), EC 2.3.1.86
   3-Oxohexanoyl-[acyl-carrier protein] + H+ + NADPH <=> (R)-3-Hydroxyhexanoyl-[acyl-carrier protein] + NADP+  (cytosol)
   Genes: WP_062471731.1 or WP_062472121.1

6. 3-hydroxyacyl-[acyl-carrier-protein] dehydratase (n-C6:0), EC 4.2.1.59
   (R)-3-Hydroxyhexanoyl-[acyl-carrier protein] => H2O + Trans-Hex-2-enoyl-[acyl-carrier protein]  (cytosol)
   Genes: WP_062471723.1

7. Enoyl-[acyl-carrier-protein] reductase (NADH) (n-C6:0), EC 2.3.1.-
   H+ + NADH + Trans-Hex-2-enoyl-[acyl-carrier protein] => Hexanoyl-ACP (n-C6:0ACP) + NAD+  (cytosol)
   Genes: WP_062471737.1

8. 3-oxoacyl-[acyl-carrier-protein] synthase (n-C8:0), EC 2.3.1.86
   H+ + Hexanoyl-ACP (n-C6:0ACP) + Malonyl-[acyl-carrier protein] => 3-Oxooctanoyl-[acyl-carrier protein] + Acyl carrier protein + CO2  (cytosol)
   Genes: WP_062471728.1 or WP_062471743.1

9. 3-oxoacyl-[acyl-carrier-protein] reductase (n-C8:0), EC 2.3.1.86
   3-Oxooctanoyl-[acyl-carrier protein] + H+ + NADPH <=> (R)-3-Hydroxyoctanoyl-[acyl-carrier protein] + NADP+  (cytosol)
   Genes: WP_062471731.1 or WP_062472121.1

10. 3-hydroxyacyl-[acyl-carrier-protein] dehydratase (n-C8:0), EC 4.2.1.59
   (R)-3-Hydroxyoctanoyl-[acyl-carrier protein] => H2O + Trans-Oct-2-enoyl-[acyl-carrier protein]  (cytosol)
   Genes: WP_062471723.1

11. Enoyl-[acyl-carrier-protein] reductase (NADH) (n-C8:0), EC 2.3.1.-
   H+ + NADH + Trans-Oct-2-enoyl-[acyl-carrier protein] => NAD+ + Octanoyl-ACP (n-C8:0ACP)  (cytosol)
   Genes: WP_062471737.1

12. 3-oxoacyl-[acyl-carrier-protein] synthase (n-C10:0), EC 2.3.1.86
   H+ + Malonyl-[acyl-carrier protein] + Octanoyl-ACP (n-C8:0ACP) => 3-Oxodecanoyl-[acyl-carrier protein] + Acyl carrier protein + CO2  (cytosol)
   Genes: WP_062471728.1 or WP_062471743.1

13. 3-oxoacyl-[acyl-carrier-protein] reductase (n-C10:0), EC 2.3.1.86
   3-Oxodecanoyl-[acyl-carrier protein] + H+ + NADPH <=> (R)-3-Hydroxydecanoyl-[acyl-carrier protein] + NADP+  (cytosol)
   Genes: WP_062471731.1 or WP_062472121.1

14. 3-hydroxyacyl-[acyl-carrier-protein] dehydratase (n-C10:0), EC 4.2.1.59
   (R)-3-Hydroxydecanoyl-[acyl-carrier protein] => H2O + Trans-Dec-2-enoyl-[acyl-carrier protein]  (cytosol)
   Genes: WP_062471723.1

15. Enoyl-[acyl-carrier-protein] reductase (NADH) (n-C10:0), EC 2.3.1.-
   H+ + NADH + Trans-Dec-2-enoyl-[acyl-carrier protein] => Decanoyl-ACP (n-C10:0ACP) + NAD+  (cytosol)
   Genes: WP_062471737.1

16. 3-oxoacyl-[acyl-carrier-protein] synthase (n-C12:0), EC 2.3.1.86
   Decanoyl-ACP (n-C10:0ACP) + H+ + Malonyl-[acyl-carrier protein] => 3-Oxododecanoyl-[acyl-carrier protein] + Acyl carrier protein + CO2  (cytosol)
   Genes: WP_062471728.1 or WP_062471743.1

17. 3-oxoacyl-[acyl-carrier-protein] reductase (n-C12:0), EC 2.3.1.86
   3-Oxododecanoyl-[acyl-carrier protein] + H+ + NADPH <=> (R)-3-Hydroxydodecanoyl-[acyl-carrier protein] + NADP+  (cytosol)
   Genes: WP_062471731.1 or WP_062472121.1

18. 3-hydroxyacyl-[acyl-carrier-protein] dehydratase (n-C12:0), EC 4.2.1.59
   (R)-3-Hydroxydodecanoyl-[acyl-carrier protein] => H2O + Trans-Dodec-2-enoyl-[acyl-carrier protein]  (cytosol)
   Genes: WP_062471723.1

19. Enoyl-[acyl-carrier-protein] reductase (NADH) (n-C12:0), EC 2.3.1.-
   H+ + NADH + Trans-Dodec-2-enoyl-[acyl-carrier protein] => Dodecanoyl-ACP (n-C12:0ACP) + NAD+  (cytosol)
   Genes: WP_062471737.1

20. 3-oxoacyl-[acyl-carrier-protein] synthase (n-C14:0), EC 2.3.1.86
   Dodecanoyl-ACP (n-C12:0ACP) + H+ + Malonyl-[acyl-carrier protein] => 3-Oxotetradecanoyl-[acyl-carrier protein] + Acyl carrier protein + CO2  (cytosol)
   Genes: WP_062471728.1 or WP_062471743.1

21. 3-oxoacyl-[acyl-carrier-protein] reductase (n-C14:0), EC 2.3.1.86
   3-Oxotetradecanoyl-[acyl-carrier protein] + H+ + NADPH <=> (R)-3-Hydroxytetradecanoyl-[acyl-carrier protein] + NADP+  (cytosol)
   Genes: WP_062471731.1 or WP_062472121.1

22. 3-hydroxyacyl-[acyl-carrier-protein] dehydratase (n-C14:0), EC 4.2.1.59
   (R)-3-Hydroxytetradecanoyl-[acyl-carrier protein] => H2O + Trans-Tetradec-2-enoyl-[acyl-carrier protein]  (cytosol)
   Genes: WP_062471723.1

23. Enoyl-[acyl-carrier-protein] reductase (NADH) (n-C14:0), EC 2.3.1.-
   H+ + NADH + Trans-Tetradec-2-enoyl-[acyl-carrier protein] => Myristoyl-ACP (n-C14:0ACP) + NAD+  (cytosol)
   Genes: WP_062471737.1

24. 3-oxoacyl-[acyl-carrier-protein] synthase (n-C16:0), EC 2.3.1.86
   H+ + Malonyl-[acyl-carrier protein] + Myristoyl-ACP (n-C14:0ACP) => 3-Oxohexadecanoyl-[acyl-carrier protein] + Acyl carrier protein + CO2  (cytosol)
   Genes: WP_062471728.1 or WP_062471743.1

25. 3-oxoacyl-[acyl-carrier-protein] reductase (n-C16:0), EC 2.3.1.86
   3-Oxohexadecanoyl-[acyl-carrier protein] + H+ + NADPH <=> R-3-hydroxypalmitoyl-[acyl-carrier protein] + NADP+  (cytosol)
   Genes: WP_062471731.1 or WP_062472121.1

26. 3-hydroxyacyl-[acyl-carrier-protein] dehydratase (n-C16:0), EC 4.2.1.59
   R-3-hydroxypalmitoyl-[acyl-carrier protein] => H2O + Trans-Hexadec-2-enoyl-[acyl-carrier protein]  (cytosol)
   Genes: WP_062471723.1

27. Enoyl-[acyl-carrier-protein] reductase (NADH) (n-C16:0), EC 1.3.1.9
   H+ + NADH + Trans-Hexadec-2-enoyl-[acyl-carrier protein] => NAD+ + Palmitoyl-ACP (n-C16:0ACP)  (cytosol)
   Genes: WP_062471737.1

28. 3-oxoacyl-[acyl-carrier-protein] synthase (n-C18:0), EC 2.3.1.41
   H+ + Malonyl-[acyl-carrier protein] + Palmitoyl-ACP (n-C16:0ACP) => 3-Oxooctadecanoyl-[acyl-carrier protein] + Acyl carrier protein + CO2  (cytosol)
   Genes: WP_062471728.1 or WP_062471743.1

29. 3-oxoacyl-[acyl-carrier-protein] reductase (n-C18:0), EC 1.1.1.100
   3-Oxooctadecanoyl-[acyl-carrier protein] + H+ + NADPH <=> (R)-3-Hydroxyoctadecanoyl-[acyl-carrier protein] + NADP+  (cytosol)
   Genes: WP_062471731.1 or WP_062472121.1

30. 3-hydroxyacyl-[acyl-carrier-protein] dehydratase (n-C18:0), EC 4.2.1.61
   (R)-3-Hydroxyoctadecanoyl-[acyl-carrier protein] => H2O + Trans-octadec-2-enoyl-[acyl-carrier protein]  (cytosol)
   Genes: WP_062471723.1

31. Enoyl-[acyl-carrier-protein] reductase (NADH) (n-C18:0), EC 1.3.1.9
   H+ + NADH + Trans-octadec-2-enoyl-[acyl-carrier protein] => NAD+ + Octadecanoyl-ACP (n-C18:0ACP)  (cytosol)
   Genes: WP_062471737.1

32. Acyl-[acyl-carrier-protein] synthetase (n-C14:0), EC 6.2.1.20
   Acyl carrier protein + ATP + Tetradecanoate (n-C14:0) => AMP + Myristoyl-ACP (n-C14:0ACP) + Diphosphate  (cytosol)

33. Acyl-[acyl-carrier-protein] synthetase  (n-C16:0), EC 6.2.1.20
   Acyl carrier protein + ATP + Hexadecanoate (n-C16:0) => AMP + Palmitoyl-ACP (n-C16:0ACP) + Diphosphate  (cytosol)

34. Acyl-[acyl-carrier-protein] synthetase  (n-C16:1)
   Acyl carrier protein + ATP + Hexadecenoate (n-C16:1) => AMP + Cis-hexadec-9-enoyl-[acyl-carrier protein] (n-C16:1) + Diphosphate  (cytosol)

35. 3-oxoacyl-[acyl-carrier-protein] synthase (n-C18:1), EC 2.3.1.179
   H+ + Cis-hexadec-9-enoyl-[acyl-carrier protein] (n-C16:1) + Malonyl-[acyl-carrier protein] => 3-oxo-cis-vacc-11-enoyl-[acyl-carrier protein] + Acyl carrier protein + CO2  (cytosol)
   Genes: WP_062471728.1 or WP_062471743.1

36. 3-oxoacyl-[acyl-carrier-protein] reductase (n-C18:1), EC 1.1.1.100
   3-oxo-cis-vacc-11-enoyl-[acyl-carrier protein] + H+ + NADPH => (R)-3-hydroxy-cis-vacc-11-enoyl-[acyl-carrier protein] + NADP+  (cytosol)
   Genes: WP_062471731.1 or WP_062472121.1

37. 3-hydroxyacyl-[acyl-carrier-protein] dehydratase (n-C18:1), EC 4.2.1.61
   (R)-3-hydroxy-cis-vacc-11-enoyl-[acyl-carrier protein] => H2O + Trans-3-cis-11-vacceoyl-[acyl-carrier protein]  (cytosol)
   Genes: WP_062471723.1

38. Enoyl-[acyl-carrier-protein] reductase (NADH) (n-C18:1), EC 1.3.1.9
   H+ + NADH + Trans-3-cis-11-vacceoyl-[acyl-carrier protein] => NAD+ + Cis-octadec-11-enoyl-[acyl-carrier protein] (n-C18:1)  (cytosol)
   Genes: WP_062471737.1

39. Acyl-[acyl-carrier-protein] synthetase  (n-C18:1)
   Acyl carrier protein + ATP + Octadecenoate (n-C18:1) => AMP + Cis-octadec-11-enoyl-[acyl-carrier protein] (n-C18:1) + Diphosphate  (cytosol)

40. Acyl-[acyl-carrier-protein] synthetase  (n-C18:0), EC 6.2.1.20
   Acyl carrier protein + ATP + Octadecanoate (n-C18:0) => AMP + Octadecanoyl-ACP (n-C18:0ACP) + Diphosphate  (cytosol)

41. Acyl-[acyl-carrier-protein] synthetase  (n-C12:0), EC 6.2.1.
   Acyl carrier protein + ATP + Dodecanoate (n-C12:0) => AMP + Dodecanoyl-ACP (n-C12:0ACP) + Diphosphate  (cytosol)

42. Trans-2-decenoyl-ACP isomerase
   Trans-Dec-2-enoyl-[acyl-carrier protein] <=> Cis-dec-3-enoyl-[acyl-carrier protein] (n-C10:1)  (cytosol)

43. 3-oxoacyl-[acyl-carrier-protein] synthase (n-C12:1), EC 2.3.1.41
   Cis-dec-3-enoyl-[acyl-carrier protein] (n-C10:1) + H+ + Malonyl-[acyl-carrier protein] => 3-oxo-cis-dodec-5-enoyl-[acyl-carrier protein] + Acyl carrier protein + CO2  (cytosol)
   Genes: WP_062471728.1 or WP_062471743.1

44. 3-oxoacyl-[acyl-carrier-protein] reductase (n-C12:1), EC 1.1.1.100
   3-oxo-cis-dodec-5-enoyl-[acyl-carrier protein] + H+ + NADPH => (R)-3-hydroxy-cis-dodec-5-enoyl-[acyl-carrier protein] + NADP+  (cytosol)
   Genes: WP_062471731.1 or WP_062472121.1

45. 3-hydroxyacyl-[acyl-carrier-protein] dehydratase (n-C12:1), EC 4.2.1.61
   (R)-3-hydroxy-cis-dodec-5-enoyl-[acyl-carrier protein] => H2O + Trans-3-cis-5-dodecenoyl-[acyl-carrier protein]  (cytosol)
   Genes: WP_062471723.1

46. Enoyl-[acyl-carrier-protein] reductase (NADH) (n-C12:1), EC 1.3.1.9
   H+ + NADH + Trans-3-cis-5-dodecenoyl-[acyl-carrier protein] => Cis-dodec-5-enoyl-[acyl-carrier protein] (n-C12:1) + NAD+  (cytosol)
   Genes: WP_062471737.1

47. 3-oxoacyl-[acyl-carrier-protein] synthase (n-C14:1), EC 2.3.1.41
   Cis-dodec-5-enoyl-[acyl-carrier protein] (n-C12:1) + H+ + Malonyl-[acyl-carrier protein] => 3-oxo-cis-myristol-7-eoyl-[acyl-carrier protein] + Acyl carrier protein + CO2  (cytosol)
   Genes: WP_062471728.1 or WP_062471743.1

48. 3-oxoacyl-[acyl-carrier-protein] reductase (n-C14:1), EC 1.1.1.100
   3-oxo-cis-myristol-7-eoyl-[acyl-carrier protein] + H+ + NADPH => (R)-3-hydroxy-cis-myristol-7-eoyl-[acyl-carrier protein] + NADP+  (cytosol)
   Genes: WP_062471731.1 or WP_062472121.1

49. 3-hydroxyacyl-[acyl-carrier-protein] dehydratase (n-C14:1), EC 4.2.1.61
   (R)-3-hydroxy-cis-myristol-7-eoyl-[acyl-carrier protein] => H2O + Trans-3-cis-7-myristoleoyl-[acyl-carrier protein]  (cytosol)
   Genes: WP_062471723.1

50. Enoyl-[acyl-carrier-protein] reductase (NADH) (n-C14:1), EC 1.3.1.9
   H+ + NADH + Trans-3-cis-7-myristoleoyl-[acyl-carrier protein] => NAD+ + Cis-tetradec-7-enoyl-[acyl-carrier protein] (n-C14:1)  (cytosol)
   Genes: WP_062471737.1

51. 3-oxoacyl-[acyl-carrier-protein] synthase (n-C16:1), EC 2.3.1.41
   H+ + Malonyl-[acyl-carrier protein] + Cis-tetradec-7-enoyl-[acyl-carrier protein] (n-C14:1) => 3-oxo-cis-palm-9-eoyl-[acyl-carrier protein] + Acyl carrier protein + CO2  (cytosol)
   Genes: WP_062471728.1 or WP_062471743.1

52. 3-oxoacyl-[acyl-carrier-protein] reductase (n-C16:1), EC 1.1.1.100
   3-oxo-cis-palm-9-eoyl-[acyl-carrier protein] + H+ + NADPH => (R)-3-hydroxy-cis-palm-9-eoyl-[acyl-carrier protein] + NADP+  (cytosol)
   Genes: WP_062471731.1 or WP_062472121.1

53. 3-hydroxyacyl-[acyl-carrier-protein] dehydratase (n-C16:1), EC 4.2.1.61
   (R)-3-hydroxy-cis-palm-9-eoyl-[acyl-carrier protein] => H2O + Trans-3-cis-9-palmitoleoyl-[acyl-carrier protein]  (cytosol)
   Genes: WP_062471723.1

54. Enoyl-[acyl-carrier-protein] reductase (NADH) (n-C16:1), EC 1.3.1.9
   H+ + NADH + Trans-3-cis-9-palmitoleoyl-[acyl-carrier protein] => Cis-hexadec-9-enoyl-[acyl-carrier protein] (n-C16:1) + NAD+  (cytosol)
   Genes: WP_062471737.1

55. D-alanine-D-alanine ligase (reversible), EC 6.3.2.4
   2 D-Alanine + ATP <=> ADP + D-Alanyl-D-alanine + H+ + Phosphate  (cytosol)
   Genes: WP_062471569.1

56. UDP-N-acetylmuramoyl-L-alanyl-D-glutamyl-meso-2,6-diaminopimeloyl-D-alanyl-D-alanine synthetase, EC 6.3.2.10
   D-Alanyl-D-alanine + ATP + UDP-N-acetylmuramoyl-L-alanyl-D-gamma-glutamyl-meso-2,6-diaminopimelate => ADP + H+ + Phosphate + UDP-N-acetylmuramoyl-L-alanyl-D-glutamyl-meso-2,6-diaminopimeloyl-D-alanyl-D-alanine  (cytosol)
   Genes: WP_062471566.1

57. Phospho-N-acetylmuramoyl-pentapeptide-transferase (meso-2,6-diaminopimelate), EC 2.7.8.13
   Undecaprenyl phosphate + UDP-N-acetylmuramoyl-L-alanyl-D-glutamyl-meso-2,6-diaminopimeloyl-D-alanyl-D-alanine => Undecaprenyl-diphospho-N-acetylmuramoyl-L-alanyl-D-glutamyl-meso-2,6-diaminopimeloyl-D-alanyl-D-alanine + UMP  (cytosol)
   Genes: WP_062471266.1

58. UDP-N-acetylglucosamine-N-acetylmuramyl-(pentapeptide)pyrophosphoryl-undecaprenol N-acetylglucosamine transferase, EC 2.4.1.227
   UDP-N-acetyl-D-glucosamine + Undecaprenyl-diphospho-N-acetylmuramoyl-L-alanyl-D-glutamyl-meso-2,6-diaminopimeloyl-D-alanyl-D-alanine => H+ + Undecaprenyl-diphospho-N-acetylmuramoyl-(N-acetylglucosamine)-L-ala-D-glu-meso-2,6-diaminopimeloyl-D-ala-D-ala + UDP  (cytosol)
   Genes: WP_062471260.1

59. PBP substrate translocator
   Undecaprenyl-diphospho-N-acetylmuramoyl-(N-acetylglucosamine)-L-ala-D-glu-meso-2,6-diaminopimeloyl-D-ala-D-ala [cytosol] <=> Undecaprenyl-diphospho-N-acetylmuramoyl-(N-acetylglucosamine)-L-ala-D-glu-meso-2,6-diaminopimeloyl-D-ala-D-ala [extracellular space]

60. Murein polymerizing transglycosylase 2 (three linked units)
   Two linked disacharide pentapeptide murein units (uncrosslinked, middle of chain) + Undecaprenyl-diphospho-N-acetylmuramoyl-(N-acetylglucosamine)-L-ala-D-glu-meso-2,6-diaminopimeloyl-D-ala-D-ala => H+ + Three linked disacharide pentapeptide murein units (uncrosslinked, middle of chain) + Undecaprenyl diphosphate  (extracellular space)
   Genes: WP_077795693.1

61. Murein crosslinking transpeptidase 1A:(A2pm->D-ala) (periplasm)
   Three linked disacharide pentapeptide murein units (uncrosslinked, middle of chain) => 2 D-Alanine + Three disacharide linked murein units (pentapeptide crosslinked tetrapeptide (A2pm->D-ala) tetrapeptide corsslinked tetrapeptide (A2pm->D-ala)) (middle of chain)  (extracellular space)
   Genes: WP_077795693.1

62. Murein D,D-carboxypeptidase (murein5px4px4p) (periplasm), EC 3.4.16.4
   H2O + Three disacharide linked murein units (pentapeptide crosslinked tetrapeptide (A2pm->D-ala) tetrapeptide corsslinked tetrapeptide (A2pm->D-ala)) (middle of chain) => D-Alanine + Three disacharide linked murein units (tetrapeptide crosslinked tetrapeptide (A2pm->D-ala) & tetrapeptide corsslinked tetrapeptide (A2pm->D-ala)) (middle of chain)  (extracellular space)
   Genes: WP_062470661.1 or WP_062472369.1

63. Undecaprenyl-diphosphatase (periplasm)
   H2O + Undecaprenyl diphosphate => H+ + Phosphate + Undecaprenyl phosphate  (extracellular space)
   Genes: WP_062471639.1

64. Murein polymerizing transglycosylase
   2 Undecaprenyl-diphospho-N-acetylmuramoyl-(N-acetylglucosamine)-L-ala-D-glu-meso-2,6-diaminopimeloyl-D-ala-D-ala => 2 H+ + Two linked disacharide pentapeptide murein units (uncrosslinked, middle of chain) + 2 Undecaprenyl diphosphate  (extracellular space)
   Genes: WP_077795693.1

65. Murein crosslinking transpeptidase 1A:(A2pm->D-ala) (periplasm)
   Two linked disacharide pentapeptide murein units (uncrosslinked, middle of chain) => D-Alanine + Two disacharide linked murein units, pentapeptide crosslinked tetrapeptide (A2pm->D-ala) (middle of chain)  (extracellular space)
   Genes: WP_077795693.1

66. Murein D,D-carboxypeptidase (murein5px4p) (periplasm), EC 3.4.16.4
   H2O + Two disacharide linked murein units, pentapeptide crosslinked tetrapeptide (A2pm->D-ala) (middle of chain) => D-Alanine + Two disacharide linked murein units, tetrapeptide corsslinked tetrapeptide (A2pm->D-ala) (middle of chain)  (extracellular space)
   Genes: WP_062470661.1 or WP_062472369.1

67. Murein crosslinking transpeptidase 1B:(A2pm->A2pm) (periplasm)
   Two linked disacharide pentapeptide murein units (uncrosslinked, middle of chain) => D-Alanyl-D-alanine + Two disacharide linked murein units, pentapeptide corsslinked tripeptide (A2pm->A2pm) (middle of chain)  (extracellular space)
   Genes: WP_077795693.1

68. Murein D,D-carboxypeptidase (murein5p5p) (periplasm), EC 3.4.16.4
   H2O + Two linked disacharide pentapeptide murein units (uncrosslinked, middle of chain) => D-Alanine + Two linked disacharide pentapeptide and tetrapeptide murein units (uncrosslinked, middle of chain)  (extracellular space)
   Genes: WP_062470661.1 or WP_062472369.1

69. Murein D,D-carboxypeptidase (murein5p4p) (periplasm), EC 3.4.16.4
   H2O + Two linked disacharide pentapeptide and tetrapeptide murein units (uncrosslinked, middle of chain) => D-Alanine + Two linked disacharide tetrapeptide murein units (uncrosslinked, middle of chain)  (extracellular space)
   Genes: WP_062470661.1 or WP_062472369.1

70. Ethanolamine ammonia-lyase, EC 4.3.1.7
   Ethanolamine => Acetaldehyde + Ammonium  (cytosol)
   Genes: WP_062468400.1 and WP_077795700.1

71. Fatty-acid-CoA thioesterase (octanoate)
   H2O + Octanoyl-CoA (n-C8:0CoA) => CoA + H+ + Octanoate (n-C8:0)  (cytosol)

72. Fatty-acid-CoA ligase (tetradecenoate transport via vectoral Co-A coupling)
   ATP [cytosol] + CoA [cytosol] + H+ [periplasm] + Tetradecenoate (n-C14:1) [periplasm] => AMP [cytosol] + H+ [cytosol] + Diphosphate [cytosol] + Tetradecenoyl-CoA (n-C14:1CoA) [cytosol]

73. Fatty-acid-CoA thioesterase (tetradecenoate)
   H2O + Tetradecenoyl-CoA (n-C14:1CoA) => CoA + H+ + Tetradecenoate (n-C14:1)  (cytosol)

74. Fatty-acid-CoA ligase (hexadecenoate transport via vectoral Co-A coupling)
   ATP [cytosol] + CoA [cytosol] + H+ [periplasm] + Hexadecenoate (n-C16:1) [periplasm] => AMP [cytosol] + H+ [cytosol] + Hexadecenoyl-CoA (n-C16:1CoA) [cytosol] + Diphosphate [cytosol]

75. Fatty-acid-CoA thioesterase (hexadecenoate)
   H2O + Hexadecenoyl-CoA (n-C16:1CoA) => CoA + H+ + Hexadecenoate (n-C16:1)  (cytosol)

76. Fatty-acid-CoA ligase (octadecanoate transport via vectoral Co-A coupling)
   ATP [cytosol] + CoA [cytosol] + H+ [periplasm] + Octadecanoate (n-C18:0) [periplasm] => AMP [cytosol] + H+ [cytosol] + Diphosphate [cytosol] + Stearoyl-CoA (n-C18:0CoA) [cytosol]

77. Fatty-acid-CoA ligase (octadecenoate transport via vectoral Co-A coupling)
   ATP [cytosol] + CoA [cytosol] + H+ [periplasm] + Octadecenoate (n-C18:1) [periplasm] => AMP [cytosol] + H+ [cytosol] + Octadecenoyl-CoA (n-C18:1CoA) [cytosol] + Diphosphate [cytosol]

78. Glucosamine-1-phosphate N-acetyltransferase, EC 2.3.1.157
   Acetyl-CoA + D-Glucosamine 1-phosphate => N-Acetyl-D-glucosamine 1-phosphate + CoA + H+  (cytosol)
   Genes: WP_062470863.1 or WP_062471048.1

79. UDP-N-acetylglucosamine diphosphorylase, EC 2.7.7.23
   N-Acetyl-D-glucosamine 1-phosphate + H+ + UTP => Diphosphate + UDP-N-acetyl-D-glucosamine  (cytosol)
   Genes: WP_062470863.1 or WP_062471048.1

80. UDP-N-acetylglucosamine 1-carboxyvinyltransferase, EC 2.5.1.7
   Phosphoenolpyruvate + UDP-N-acetyl-D-glucosamine => Phosphate + UDP-N-acetyl-3-O-(1-carboxyvinyl)-D-glucosamine  (cytosol)
   Genes: WP_062467847.1 or WP_062471591.1

81. UDP-N-acetylenolpyruvoylglucosamine reductase, EC 1.3.1.98
   H+ + NADPH + UDP-N-acetyl-3-O-(1-carboxyvinyl)-D-glucosamine => NADP+ + UDP-N-acetylmuramate  (cytosol)
   Genes: WP_077795791.1

82. UDP-N-acetylmuramoyl-L-alanine synthetase, EC 6.3.2.8
   L-Alanine + ATP + UDP-N-acetylmuramate => ADP + H+ + Phosphate + UDP-N-acetylmuramoyl-L-alanine  (cytosol)
   Genes: WP_062468442.1

83. UDP-N-acetylmuramoyl-L-alanyl-D-glutamate synthetase, EC 6.3.2.9
   ATP + D-Glutamate + UDP-N-acetylmuramoyl-L-alanine => ADP + H+ + Phosphate + UDP-N-acetylmuramoyl-L-alanyl-D-glutamate  (cytosol)
   Genes: WP_062471263.1

84. UDP-N-acetylmuramoyl-L-alanyl-D-glutamyl-meso-2,6-diaminopimelate synthetase, EC 6.3.2.13
   Meso-2,6-Diaminoheptanedioate + ATP + UDP-N-acetylmuramoyl-L-alanyl-D-glutamate => ADP + H+ + Phosphate + UDP-N-acetylmuramoyl-L-alanyl-D-gamma-glutamyl-meso-2,6-diaminopimelate  (cytosol)
   Genes: WP_062468249.1 or WP_062469083.1

85. Alpha-D-glucose cytidylyltransferase, EC 2.7.7.33
   CTP + D-Glucose 1-phosphate + H+ <=> Diphosphate + CDP-glucose  (cytosol)

86. CDP glucose 4 6 dehydratase, EC 4.2.1.45
   CDP-glucose => H2O + CDP-4-dehydro-6-deoxy-D-glucose  (cytosol)

87. CDP 4 dehydro 6 deoxyglucose reductase
   H+ + NADH + CDP-4-dehydro-6-deoxy-D-glucose => H2O + NAD+ + CDP-4-dehydro-3-6-dideoxy-D-glucose  (cytosol)

88. CDP abequose synthase
   H+ + NADH + CDP-4-dehydro-3-6-dideoxy-D-glucose => NAD+ + CDP-abequose  (cytosol)

89. Glucose-1-phosphate thymidylyltransferase, EC 2.7.7.24
   DTTP + D-Glucose 1-phosphate + H+ => DTDPglucose + Diphosphate  (cytosol)
   Genes: WP_062468089.1

90. DTDPglucose 4,6-dehydratase, EC 4.2.1.46
   DTDPglucose => DTDP-4-dehydro-6-deoxy-D-glucose + H2O  (cytosol)
   Genes: WP_062468093.1

91. DTDP-4-dehydrorhamnose 3,5-epimerase, EC 5.1.3.13
   DTDP-4-dehydro-6-deoxy-D-glucose => DTDP-4-dehydro-6-deoxy-L-mannose  (cytosol)
   Genes: WP_062468091.1

92. DTDP-4-dehydrorhamnose reductase, EC 1.1.1.133
   DTDP-4-dehydro-6-deoxy-L-mannose + H+ + NADPH => DTDP-L-rhamnose + NADP+  (cytosol)
   Genes: WP_062468095.1

93. UTP-glucose-1-phosphate uridylyltransferase (irreversible), EC 2.7.7.9
   D-Glucose 1-phosphate + H+ + UTP => Diphosphate + UDPglucose  (cytosol)
   Genes: WP_062468075.1 or WP_062468190.1 or WP_062471048.1

94. UDPglucose 6-dehydrogenase, EC 1.1.1.22
   H2O + 2 NAD+ + UDPglucose => 3 H+ + 2 NADH + UDP-D-glucuronate  (cytosol)
   Genes: WP_062468185.1

95. Glutamate racemase, EC 5.1.1.3
   D-Glutamate <=> L-Glutamate  (cytosol)
   Genes: WP_062471851.1

96. Mannose-1-phosphate guanylyltransferase (GDP), EC 2.7.7.22
   GDP + H+ + D-Mannose 1-phosphate => GDP-D-mannose + Phosphate  (cytosol)

97. Murein D,D-carboxypeptidase (murein5p3p) (periplasm), EC 3.4.16.4
   H2O + Two linked disacharide pentapeptide and tripeptide murein units (uncrosslinked, middle of chain) => D-Alanine + Two linked disacharide tetrapeptide and tripeptide murein units (uncrosslinked, middle of chain)  (extracellular space)
   Genes: WP_062470661.1 or WP_062472369.1

98. Myo-inositol 1-phosphatase, EC 3.1.3.25
   H2O + 1D-myo-Inositol 1-phosphate => Myo-Inositol + Phosphate  (cytosol)
   Genes: WP_062467675.1

99. O-antigen Acetyl-Transferase
   Acetyl-CoA + Undecaprenyl diphosphate galactose-rhamnose-mannose-abequose => CoA + Undecaprenyl diphosphate galactose-rhamnose-mannose-abequose-acetyl  (cytosol)

100. Phosphoglucosamine mutase, EC 5.4.2.10
   D-Glucosamine 1-phosphate <=> D-Glucosamine 6-phosphate  (cytosol)
   Genes: WP_062469193.1

101. Undecaprenyl-diphosphatase
   H2O + Undecaprenyl diphosphate => H+ + Phosphate + Undecaprenyl phosphate  (cytosol)
   Genes: WP_062471639.1

Genes: WP_062471723.1, WP_062471731.1, WP_062472121.1, WP_062471728.1, WP_062471743.1, WP_062471569.1, WP_062471737.1, WP_062468400.1, WP_077795700.1, WP_062470863.1, WP_062471048.1, WP_062468089.1, WP_062468075.1, WP_062468190.1, WP_062471851.1, WP_077795693.1, WP_062470661.1, WP_062472369.1, WP_062467675.1, WP_062471266.1, WP_062469193.1, WP_062468091.1, WP_062468095.1, WP_062468093.1, WP_062468249.1, WP_062469083.1, WP_062467847.1, WP_062471591.1, WP_062471260.1, WP_062471263.1, WP_062468442.1, WP_077795791.1, WP_062471639.1, WP_062468185.1, WP_062471566.1